Fructose and mannose metabolism - Lentilactobacillus curieae
KEGG pathway lcu00051
Organism: Lentilactobacillus curieae (Prokaryotes > Bacteria > Bacilli > Lentilactobacillus)
The steps and any description are KEGG's general ones. This genome's genes are matched to them by orthology.
Class: Metabolism > Carbohydrate metabolism

## Reactions
  D-Fructose 6-phosphate <=> D-Mannose 6-phosphate. D-Mannose 6-phosphate <=> D-Fructose 6-phosphate (R00772, EC 5.3.1.8). Catalysed by mannose-6-phosphate isomerase: PL11_001520.
  D-Fructose => D-Fructose 6-phosphate. ATP + D-Fructose <=> ADP + D-Fructose 6-phosphate (R00760, EC 2.7.1.4). Catalysed by fructokinase: PL11_001535.
  D-Glyceraldehyde 3-phosphate <=> Glycerone phosphate (R01015, EC 5.3.1.1). Catalysed by triosephosphate isomerase (TIM): PL11_007995.
  D-Mannose => D-Mannose 6-phosphate. Protein N(pi)-phospho-L-histidine + D-Mannose <=> Protein histidine + D-Mannose 6-phosphate (R02630, EC 2.7.1.191). Catalysed by mannose PTS system EIIA component: PL11_007540; mannose PTS system EIIAB component: PL11_007545; mannose PTS system EIIC component: PL11_007550; mannose PTS system EIID component: PL11_007555.
  alpha-D-Glucose <=> D-Fructose (R00878, EC 5.3.1.5). Catalysed by xylose isomerase: PL11_003190.
